Target: Wrnip1
Organism: Rattus norvegicus (translated from human by orthology)
Identifier: Q8CG07
Protein name: ATPase WRNIP1

Regulation collected from pathway and interaction resources:
1. Binding partners, no direction known: Rad18 [SPIKE; PMID 19556710]; Ubc [HINT, SPIKE; PMID 17550899, 23314748, 25872870, 28190767, 18613717]; Wrn [HPRD, Lit-BM-17, SPIKE; PMID 11301316]